L-phenylalanine biosynthesis in Acidaminococcus intestini RyC-MR95

Class: Amino-acid biosynthesis. Proteins placed by automatic annotation (unreviewed entries).

Sub-pathway: phenylpyruvate from prephenate
Step 1 of 1: prephenate dehydratase (EC 4.2.1.51). Genes: pheA (Acin_0029, G4Q5Y1)
  prephenate + H(+) = 3-phenylpyruvate + CO2 + H2O [RHEA:21648]
